# Carbohydrate metabolism > nucleotide sugar biosynthesis > nucleotide rhamnose biosynthesis

Organism: Quercus lobata
Source: MapMan bin assignment (PLAZA 5.0)

Carbohydrate metabolism > nucleotide sugar biosynthesis > nucleotide rhamnose biosynthesis > UDP-L-rhamnose synthase (RHM) (4):
- LOC115955524 (trifunctional UDP-glucose 4,6-dehydratase/UDP-4-keto-6-deoxy-D-glucose 3,5-epimerase/UDP-4-keto-L-rhamnose-reductase RHM1)
- LOC115955813 (trifunctional UDP-glucose 4,6-dehydratase/UDP-4-keto-6-deoxy-D-glucose 3,5-epimerase/UDP-4-keto-L-rhamnose-reductase RHM1-like)
- LOC115958061 (trifunctional UDP-glucose 4,6-dehydratase/UDP-4-keto-6-deoxy-D-glucose 3,5-epimerase/UDP-4-keto-L-rhamnose-reductase RHM2-like)
- LOC115969806 (trifunctional UDP-glucose 4,6-dehydratase/UDP-4-keto-6-deoxy-D-glucose 3,5-epimerase/UDP-4-keto-L-rhamnose-reductase RHM1-like)

Carbohydrate metabolism > nucleotide sugar biosynthesis > nucleotide rhamnose biosynthesis > dTDP-rhamnose synthase (NRS-ER) (1):
- NRS/ER (nucleotide-rhamnose synthase/epimerase-reductase)

Identifier: 3.13.6
Parent bin: Carbohydrate metabolism > nucleotide sugar biosynthesis
Child terms with annotated genes: Carbohydrate metabolism > nucleotide sugar biosynthesis > nucleotide rhamnose biosynthesis > UDP-L-rhamnose synthase (RHM) (4); Carbohydrate metabolism > nucleotide sugar biosynthesis > nucleotide rhamnose biosynthesis > dTDP-rhamnose synthase (NRS-ER) (1)
